Organism: Homo sapiens
Evidence: text mining, prediction, high-throughput screens or automatic expansion of pathway diagrams; not curated as such by hand

Text-mined or predicted regulation:
- HNF4A (Hepatocyte nuclear factor 4-alpha) induces transcription of [this gene product] [ExTRI, PAZAR, DoRothEA confidence D; PMID 16527247]
- NR0B2 (Nuclear receptor subfamily 0 group B member 2) induces transcription of [this gene product] [ExTRI; PMID 16527247]
- SP1 (Transcription factor Sp1) induces transcription of [this gene product] [ExTRI; PMID 15283701]
- SP3 (Transcription factor Sp3) induces transcription of [this gene product] [ExTRI; PMID 15283701]
- TP53 (Cellular tumor antigen p53) induces transcription of [this gene product] [ExTRI; PMID 16963839]
- USF1 (Upstream stimulatory factor 1) induces transcription of [this gene product] [ExTRI; PMID 15283701]
- Transcription factors without a cited paper, each regulates transcription of [this gene product]: CTCF, EGR1 [PAZAR, DoRothEA confidence D]; FOS [HOCOMOCO, PAZAR, DoRothEA confidence C]

Target: CES2
Identifier: O00748
Protein name: Cocaine esterase